EMBL GEMs Nesterenkonia alba DSM 19423: Polyprenyl Metabolism
Organism: Nesterenkonia alba DSM 19423
4 reactions and 1 gene.
The model file names no subsystems; reactions are grouped by the subsystem or pathway that their identifiers have in BiGG, VMH, KEGG or MetaCyc, so a group may be only a fragment of its pathway.

1. DCPDPS
   Farnesyl diphosphate + 7 Isopentenyl diphosphate => 7 Diphosphate + (E,E,E,E,E,E,E,Z,Z) Decaprenyl diphosphate  (cytosol)

2. UDPDPS2
   Isopentenyl diphosphate + (E,E,E,E,E,E,E,Z,Z) Decaprenyl diphosphate => Diphosphate + Undecaprenyl diphosphate  (cytosol)
   Genes: WP_028464005.1

3. Decaprenyl synthase (DPPS), EC 2.5.1.91
   Farnesyl diphosphate + 7 Isopentenyl diphosphate => 7 Diphosphate + All trans Decaprenyl diphosphate  (cytosol)

4. Undecaprenyl-diphosphate synthase (UDPDPS)
   Isopentenyl diphosphate + All trans Decaprenyl diphosphate => Diphosphate + Undecaprenyl diphosphate  (cytosol)
   Genes: WP_028464005.1